Phospholipid metabolism in Dictyoglomus turgidum DSM 6724

Class: Lipid metabolism. Proteins placed by automatic annotation (unreviewed entries).

Member: acyl phosphate:glycerol-3-phosphate acyltransferase (EC 2.3.1.275). Genes: plsY (Dtur_0072, B8DYM8), plsY (Dtur_1160, B8E2T9)
  an acyl phosphate + sn-glycerol 3-phosphate = a 1-acyl-sn-glycero-3-phosphate + phosphate [RHEA:34075]
